L-proline biosynthesis in Trichoderma reesei QM6a

Class: Amino-acid biosynthesis. Proteins placed by automatic annotation (unreviewed entries).

Sub-pathway: L-glutamate 5-semialdehyde from L-glutamate
Step 2 of 2: glutamate-5-semialdehyde dehydrogenase (EC 1.2.1.41). Genes: TRIREDRAFT_1993 (G0R8R2)
  L-glutamate 5-semialdehyde + phosphate + NADP(+) = L-glutamyl 5-phosphate + NADPH + H(+) [RHEA:19541]

Sub-pathway: L-glutamate 5-semialdehyde from L-ornithine
Step 1 of 1: ornithine aminotransferase (EC 2.6.1.13). Genes: TRIREDRAFT_80716 (G0RRX7)
  a 2-oxocarboxylate + L-ornithine = L-glutamate 5-semialdehyde + an L-alpha-amino acid [RHEA:13877]

Sub-pathway: L-proline from L-glutamate 5-semialdehyde
Step 1 of 1: pyrroline-5-carboxylate reductase (EC 1.5.1.2). Genes: TRIREDRAFT_2501 (G0RB87), TRIREDRAFT_57868 (G0RD11)
  L-proline + NADP(+) = (S)-1-pyrroline-5-carboxylate + NADPH + 2 H(+) [RHEA:14109]
